Pathway: Aminobenzoate degradation - Gordonia insulae
KEGG pathway gom00627
Organism: Gordonia insulae (Prokaryotes > Bacteria > Actinomycetota > Gordonia)
The steps and any description are KEGG's general ones. This genome's genes are matched to them by orthology.
Class: Metabolism > Xenobiotics biodegradation and metabolism

Reactions
Benzoyl phosphate => Benzoate. Benzoyl phosphate + H2O <=> Benzoate + Orthophosphate (R01421, EC 3.6.1.7). Catalysed by acylphosphatase: acyP (D7316_00588).
4-Hydroxybenzaldehyde => 4-Hydroxybenzoate. 4-Hydroxybenzaldehyde + NAD+ + H2O <=> 4-Hydroxybenzoate + NADH + H+ (R01293, EC 1.2.1.28). Catalysed by benzaldehyde dehydrogenase (NAD): xylC (D7316_04482).
Links Ferulate and Feruloyl-CoA. Ferulate + CoA + ATP <=> Feruloyl-CoA + Products of ATP breakdown (R05744, EC 6.2.1.34). Catalysed by trans-feruloyl-CoA synthase: D7316_03410.
Benzaldehyde => Benzoate. Benzaldehyde + NAD+ + H2O <=> Benzoate + NADH + H+ (R01419, EC 1.2.1.28). Catalysed by benzaldehyde dehydrogenase (NAD): xylC.
Crotonoyl-CoA => (S)-3-Hydroxybutanoyl-CoA. (S)-3-Hydroxybutanoyl-CoA <=> Crotonoyl-CoA + H2O (R03026, EC 4.2.1.17). Catalysed by enoyl-CoA hydratase: D7316_02049, echA8_2 (D7316_02607), D7316_05417.
Thiobenzamide => Thiobenzamide S-oxide. Thiobenzamide + Oxygen + NADPH + H+ <=> Thiobenzamide S-oxide + NADP+ + H2O (R07836, EC 1.14.13.-). Catalysed by monooxygenase: D7316_03101, D7316_03365.
Thiobenzamide S-oxide => Thiobenzamide S,S-dioxide. Thiobenzamide S-oxide + NADPH + H+ + Oxygen <=> Thiobenzamide S,S-dioxide + NADP+ + H2O (R07837, EC 1.14.13.-). Catalysed by monooxygenase: D7316_03101, D7316_03365.
Benzamide => Benzoate. Benzamide + H2O <=> Benzoate + Ammonia (R05590, EC 3.5.1.4). Catalysed by amidase: gatA_1 (D7316_01144), amiC (D7316_02780), nylA (D7316_03061).
o-Methoxyphenol => Catechol. o-Methoxyphenol + [Reduced NADPH---hemoprotein reductase] + Oxygen <=> Catechol + [Oxidized NADPH---hemoprotein reductase] + Formaldehyde + H2O (R12301, EC 1.14.14.-). Catalysed by aromatic O-demethylase, cytochrome P450 subunit: D7316_04019; aromatic O-demethylase, reductase subunit: mphP (D7316_04018).
